Lipoprotein biosynthesis (diacylglyceryl transfer) in Roseateles asaccharophilus

Class: Protein modification. Proteins placed by automatic annotation (unreviewed entries).

Member: phosphatidylglycerol--prolipoprotein diacylglyceryl transferase (EC 2.5.1.145). Genes: lgt (DFR39_102312, A0A4R6N960)
  L-cysteinyl-[prolipoprotein] + a 1,2-diacyl-sn-glycero-3-phospho-(1'-sn-glycerol) = an S-1,2-diacyl-sn-glyceryl-L-cysteinyl-[prolipoprotein] + sn-glycerol 1-phosphate + H(+) [RHEA:56712]
